One subsystem of EMBL GEMs Clostridium intestinale URNW, a genome-scale metabolic model of Clostridium intestinale URNW: 6 reactions and 8 genes.
The model file names no subsystems; reactions are grouped by the subsystem or pathway that their identifiers have in BiGG, VMH, KEGG or MetaCyc, so a group may be only a fragment of its pathway.

reaction | equation | compartment | EC | gene rule | PMID
Quinon:iron(III) oxidoreductase | 2 Fe3+ [extracellular space] + Ubiquinol [cytosol] → 2 Fe2+ [extracellular space] + 2 H+ [extracellular space] + Ubiquinone [cytosol] | several | - | - | -
NADH dehydrogenase | 3 H+ [cytosol] + NADH [cytosol] + Ubiquinone [cytosol] → NAD+ [cytosol] + 2 H+ [extracellular space] + Ubiquinol [cytosol] | several | - | WP_021800870.1 or WP_021803817.1 | -
Ferredoxin NADH linked hydrogenase | 3 H+ + NADH + Ferredoxin (reduced form 4:2) → 2 H2 + NAD+ + Ferredoxin (oxidized form 4:2) | cytosol | - | WP_021803813.1 and WP_021803817.1 and WP_021803818.1 | -
Ferredoxin NADPH linked hydrogenase | 2 H2 + NADP+ + Ferredoxin (oxidized form 4:2) ⇌ 3 H+ + NADPH + Ferredoxin (reduced form 4:2) | cytosol | - | WP_021803813.1 and WP_021803817.1 and WP_021803818.1 | -
Rubredoxin oxidoreductase | NADH + 2 Rubredoxin oxidized → H+ + NAD+ + 2 Rubredoxin reduced | cytosol | - | (WP_021801762.1 and WP_021802364.1) or (WP_021801762.1 and WP_021803118.1) | -
Rubredoxin oxygen reductase | 4 H+ + O2 + 4 Rubredoxin reduced → 2 H2O + 4 Rubredoxin oxidized | cytosol | - | (WP_021802364.1 and WP_021803559.1) or (WP_021803118.1 and WP_021803559.1) | -

Genes: WP_021803813.1, WP_021803817.1, WP_021803818.1, WP_021800870.1, WP_021801762.1, WP_021802364.1, WP_021803118.1, WP_021803559.1

Subsystem: Energy Metabolism